One subsystem of EMBL GEMs Halodesulfovibrio aestuarii DSM 10141, a genome-scale metabolic model of Halodesulfovibrio aestuarii DSM 10141: 4 reactions and 5 genes.
The model file names no subsystems; reactions are grouped by the subsystem or pathway that their identifiers have in BiGG, VMH, KEGG or MetaCyc, so a group may be only a fragment of its pathway.

1. Malic enzyme (NAD), EC 1.1.1.39
   L-Malate + NAD+ -> CO2 + NADH + Pyruvate  (cytosol)
   Genes: WP_020000652.1

2. Malic enzyme (NADP), EC 1.1.1.40
   L-Malate + NADP+ -> CO2 + NADPH + Pyruvate  (cytosol)
   Genes: WP_020000652.1 or WP_027361437.1

3. Inorganic diphosphatase, EC 3.6.1.1
   H2O + Diphosphate -> H+ + 2 Phosphate  (cytosol)
   Genes: WP_020001818.1 or WP_020002140.1 or WP_027361197.1

4. Inorganic triphosphatase, EC 3.6.1.25
   H2O + Inorganic triphosphate -> H+ + Phosphate + Diphosphate  (cytosol)
   Genes: WP_027361197.1

Subsystem: Anaplerotic Reactions